Pathway: C5-Branched dibasic acid metabolism - Trifolium pratense (red clover)
KEGG pathway tpra00660
Organism: Trifolium pratense (red clover) (Eukaryotes > Plants > Eudicots > Pea family)
Derived from the reference map by orthology, which does not show that the pathway is active here.
Class: Metabolism > Carbohydrate metabolism

Isoleucine biosynthesis, pyruvate => 2-oxobutanoate (module M00535, partly present):
Step 1: Pyruvate => (R)-2-Methylmalate. Reaction R07399. No gene is listed for this step.
Step 2: (R)-2-Methylmalate <=> 2-Methylmaleate. (R)-2-Methylmalate <=> 2-Methylmaleate + H2O (R03896, EC 4.2.1.35). Catalysed by 3-isopropylmalate/(R)-2-methylmalate dehydratase large subunit: 123902189, 123902494; 3-isopropylmalate/(R)-2-methylmalate dehydratase small subunit: 123921567.
Step 3: 2-Methylmaleate <=> D-erythro-3-Methylmalate. 2-Methylmaleate + H2O <=> D-erythro-3-Methylmalate (R03898, EC 4.2.1.35). Catalysed by 3-isopropylmalate/(R)-2-methylmalate dehydratase large subunit: 123902189, 123902494; 3-isopropylmalate/(R)-2-methylmalate dehydratase small subunit: 123921567.
Step 4: D-erythro-3-Methylmalate <=> 2-Oxobutanoate. 2-Oxobutanoate + CO2 + NADH + H+ <=> D-erythro-3-Methylmalate + NAD+ (R00994, EC 1.1.1.85). Catalysed by 3-isopropylmalate dehydrogenase: 123895037, 123899811.

Further reactions:
* Pyruvate => (S)-2-Acetolactate. (S)-2-Acetolactate + CO2 <=> 2 Pyruvate (R00226, EC 2.2.1.6). Catalysed by acetolactate synthase I/II/III large subunit: 123907083, 123918028; acetolactate synthase I/III small subunit: 123917809.
